Organism: Fragaria x ananassa
Source: PlantRegMap (part 2 of 2)
Method: promoter scan with the factor's binding motif, no further support

Genes with the motif in their promoter, continued:
FANhyb_icon18990619_o.1.g00001.1, FANhyb_icon18999749_o.1.g00001.1, FANhyb_icon19000855_s.1.g00001.1, FANhyb_icon19019029_r.1.g00001.1, FANhyb_icon19022263_s.1.g00001.1, FANhyb_icon19027257_s.1.g00001.1, FANhyb_icon19038045_r.1.g00001.1, FANhyb_icon19059533_s.1.g00001.1, FANhyb_icon19062215_o.1.g00001.1, FANhyb_icon19067967_s.1.g00001.1, FANhyb_icon19071539_o.1.g00001.1, FANhyb_icon19074221_r.1.g00001.1, FANhyb_icon19075387_o.1.g00001.1, FANhyb_icon19081403_o.1.g00001.1, FANhyb_icon19083369_r.1.g00001.1, FANhyb_icon19104149_o.1.g00001.1, FANhyb_icon19112565_s.1.g00001.1, FANhyb_icon19138465_s.1.g00001.1, FANhyb_icon19148141_s.1.g00001.1, FANhyb_icon19156521_o.1.g00001.1, FANhyb_icon19171367_o.1.g00001.1, FANhyb_icon19185231_o.1.g00001.1, FANhyb_icon19190169_o.1.g00001.1, FANhyb_icon19202479_o.1.g00001.1, FANhyb_icon19204663_o.1.g00001.1,
FANhyb_icon19212425_s.1.g00001.1, FANhyb_icon19224691_o.1.g00001.1, FANhyb_icon19228269_o.1.g00001.1, FANhyb_icon19230559_o.1.g00001.1, FANhyb_icon19234573_s.1.g00001.1, FANhyb_icon19241937_s.1.g00001.1, FANhyb_icon19258431_o.1.g00001.1, FANhyb_icon19259913_o.1.g00001.1, FANhyb_icon19261395_o.1.g00001.1, FANhyb_icon19269219_o.1.g00001.1, FANhyb_icon19271457_o.1.g00001.1, FANhyb_icon19277393_s.1.g00001.1, FANhyb_icon19312373_o.1.g00001.1, FANhyb_icon19318029_s.1.g00001.1, FANhyb_icon19323033_o.1.g00001.1, FANhyb_icon19333357_s.1.g00001.1, FANhyb_icon19343079_s.1.g00001.1, FANhyb_icon19359813_s.1.g00001.1, FANhyb_icon19389187_s.1.g00001.1, FANhyb_icon19416925_s.1.g00001.1, FANhyb_icon19423667_s.1.g00001.1, FANhyb_icon19424797_s.1.g00001.1, FANhyb_icon19431935_s.1.g00001.1, FANhyb_icon19441173_s.1.g00001.1, FANhyb_icon19447987_s.1.g00001.1,
FANhyb_icon19486531_s.1.g00001.1, FANhyb_icon19496095_s.1.g00001.1, FANhyb_icon19530939_s.1.g00001.1, FANhyb_icon19539905_s.1.g00001.1, FANhyb_icon19552013_s.1.g00001.1, FANhyb_icon19554275_s.1.g00001.1, FANhyb_icon19563513_s.1.g00001.1, FANhyb_icon19572425_s.1.g00001.1, FANhyb_icon19644479_s.1.g00001.1, FANhyb_icon19649925_s.1.g00001.1, FANhyb_icon19650855_s.1.g00001.1, FANhyb_icon19660699_s.1.g00002.1, FANhyb_icon19669213_s.1.g00001.1, FANhyb_icon19677519_s.1.g00001.1, FANhyb_icon19701741_s.1.g00001.1, FANhyb_icon19716991_s.1.g00001.1, FANhyb_icon19721363_s.1.g00001.1, FANhyb_icon19731019_s.1.g00001.1, FANhyb_icon19735815_s.1.g00001.1, FANhyb_icon19744825_s.1.g00001.1, FANhyb_icon19750895_s.1.g00001.1, FANhyb_icon19772017_s.1.g00001.1, FANhyb_icon19776029_s.1.g00001.1, FANhyb_icon19783517_s.1.g00001.1, FANhyb_icon19788725_s.1.g00001.1,
FANhyb_icon19792711_s.1.g00001.1, FANhyb_icon19805919_s.1.g00001.1, FANhyb_icon19822021_s.1.g00001.1, FANhyb_icon19825719_s.1.g00001.1, FANhyb_icon19827123_s.1.g00001.1, FANhyb_icon19849681_s.1.g00001.1, FANhyb_icon19853263_s.1.g00001.1, FANhyb_icon19870881_s.1.g00001.1, FANhyb_icon19886777_s.1.g00001.1, FANhyb_icon19890303_s.1.g00001.1, FANhyb_icon19897093_s.1.g00001.1, FANhyb_icon19900063_s.1.g00001.1, FANhyb_icon19900065_s.1.g00001.1, FANhyb_icon19903599_s.1.g00001.1, FANhyb_icon19913199_s.1.g00001.1, FANhyb_icon19939231_s.1.g00001.1, FANhyb_icon19939791_s.1.g00001.1, FANhyb_icon19942091_s.1.g00001.1, FANhyb_icon19975605_s.1.g00001.1, FANhyb_icon19984553_s.1.g00001.1, FANhyb_icon20011105_s.1.g00001.1, FANhyb_icon20011687_s.1.g00001.1, FANhyb_icon20011689_s.1.g00001.1, FANhyb_icon20017275_s.1.g00001.1, FANhyb_icon20018349_s.1.g00001.1,
FANhyb_icon20018991_s.1.g00001.1, FANhyb_icon20059295_s.1.g00001.1, FANhyb_icon20060965_s.1.g00001.1, FANhyb_icon20077927_s.1.g00001.1, FANhyb_icon20095135_s.1.g00001.1, FANhyb_icon20095649_s.1.g00001.1, FANhyb_icon20099233_s.1.g00001.1, FANhyb_icon20121253_s.1.g00001.1, FANhyb_icon20126689_s.1.g00001.1, FANhyb_icon20141827_s.1.g00001.1, FANhyb_icon20146189_s.1.g00001.1, FANhyb_icon20150611_s.1.g00001.1, FANhyb_icon20157357_s.1.g00001.1, FANhyb_icon20162693_s.1.g00001.1, FANhyb_icon20165015_s.1.g00001.1, FANhyb_icon20190673_s.1.g00001.1, FANhyb_icon20207711_s.1.g00001.1, FANhyb_icon20213889_s.1.g00001.1, FANhyb_icon20297271_s.1.g00001.1, FANhyb_icon20381311_s.1.g00001.1, FANhyb_icon20385989_s.1.g00001.1, FANhyb_icon20398955_s.1.g00001.1, FANhyb_icon20418569_s.1.g00001.1, FANhyb_icon20418811_s.1.g00001.1, FANhyb_icon20419837_s.1.g00001.1,
FANhyb_icon20423807_s.1.g00001.1, FANhyb_icon20430553_s.1.g00001.1, FANhyb_icon20476997_s.1.g00001.1, FANhyb_icon20511713_s.1.g00001.1, FANhyb_icon20570612_s.1.g00001.1, FANhyb_icon20576570_s.1.g00001.1, FANhyb_icon20583600_s.1.g00001.1, FANhyb_icon20591906_s.1.g00001.1, FANhyb_icon20602174_s.1.g00001.1, FANhyb_icon20606436_s.1.g00001.1, FANhyb_icon20614966_s.1.g00001.1, FANhyb_icon20615966_s.1.g00001.1, FANhyb_icon20643320_s.1.g00001.1, FANhyb_icon20652822_s.1.g00001.1, FANhyb_iscf00020152_r.1.g00001.1, FANhyb_iscf00046799_s.1.g00001.1, FANhyb_iscf00092043_1_s.1.g00001.1, FANhyb_iscf00097193_1_o.1.g00001.1, FANhyb_iscf00133614_s.1.g00001.1, FANhyb_iscf00177280_s.1.g00001.1, FANhyb_iscf00268382_1_o.1.g00001.1, FANhyb_iscf00282973_s.1.g00001.1, FANhyb_iscf00334529_s.1.g00001.1, FANhyb_iscf00336433_s.1.g00001.1, FANhyb_iscf00353659_s.1.g00001.1,
FANhyb_rscf00000001.1.g00048.1, FANhyb_rscf00000002.1.g00040.1, FANhyb_rscf00000003.1.g00005.1, FANhyb_rscf00000004.1.g00021.1, FANhyb_rscf00000004.1.g00022.1, FANhyb_rscf00000004.1.g00023.1, FANhyb_rscf00000005.1.g00004.1, FANhyb_rscf00000005.1.g00045.1, FANhyb_rscf00000006.1.g00015.1, FANhyb_rscf00000006.1.g00016.1, FANhyb_rscf00000008.1.g00015.1, FANhyb_rscf00000008.1.g00016.1, FANhyb_rscf00000008.1.g00051.1, FANhyb_rscf00000010.1.g00040.1, FANhyb_rscf00000011.1.g00020.1, FANhyb_rscf00000012.1.g00006.1, FANhyb_rscf00000013.1.g00015.1, FANhyb_rscf00000014.1.g00007.1, FANhyb_rscf00000014.1.g00026.1, FANhyb_rscf00000014.1.g00028.1, FANhyb_rscf00000017.1.g00013.1, FANhyb_rscf00000017.1.g00034.1, FANhyb_rscf00000020.1.g00012.1, FANhyb_rscf00000020.1.g00038.1, FANhyb_rscf00000021.1.g00012.1,
FANhyb_rscf00000021.1.g00016.1, FANhyb_rscf00000023.1.g00004.1, FANhyb_rscf00000023.1.g00011.1, FANhyb_rscf00000023.1.g00019.1, FANhyb_rscf00000025.1.g00001.1, FANhyb_rscf00000025.1.g00030.1, FANhyb_rscf00000027.1.g00001.1, FANhyb_rscf00000027.1.g00002.1, FANhyb_rscf00000027.1.g00011.1, FANhyb_rscf00000027.1.g00017.1, FANhyb_rscf00000027.1.g00019.1, FANhyb_rscf00000028.1.g00010.1, FANhyb_rscf00000031.1.g00012.1, FANhyb_rscf00000031.1.g00030.1, FANhyb_rscf00000032.1.g00017.1, FANhyb_rscf00000032.1.g00026.1, FANhyb_rscf00000034.1.g00004.1, FANhyb_rscf00000034.1.g00026.1, FANhyb_rscf00000035.1.g00006.1, FANhyb_rscf00000036.1.g00021.1, FANhyb_rscf00000036.1.g00027.1, FANhyb_rscf00000039.1.g00003.1, FANhyb_rscf00000039.1.g00008.1, FANhyb_rscf00000039.1.g00011.1, FANhyb_rscf00000039.1.g00016.1,
FANhyb_rscf00000041.1.g00005.1, FANhyb_rscf00000041.1.g00007.1, FANhyb_rscf00000041.1.g00026.1, FANhyb_rscf00000044.1.g00013.1, FANhyb_rscf00000044.1.g00026.1, FANhyb_rscf00000045.1.g00026.1, FANhyb_rscf00000046.1.g00017.1, FANhyb_rscf00000048.1.g00012.1, FANhyb_rscf00000053.1.g00020.1, FANhyb_rscf00000054.1.g00009.1, FANhyb_rscf00000054.1.g00010.1, FANhyb_rscf00000055.1.g00015.1, FANhyb_rscf00000056.1.g00006.1, FANhyb_rscf00000057.1.g00004.1, FANhyb_rscf00000058.1.g00002.1, FANhyb_rscf00000060.1.g00020.1, FANhyb_rscf00000062.1.g00022.1, FANhyb_rscf00000063.1.g00023.1, FANhyb_rscf00000064.1.g00020.1, FANhyb_rscf00000064.1.g00027.1, FANhyb_rscf00000066.1.g00008.1, FANhyb_rscf00000066.1.g00015.1, FANhyb_rscf00000067.1.g00023.1, FANhyb_rscf00000069.1.g00005.1, FANhyb_rscf00000070.1.g00003.1,
FANhyb_rscf00000070.1.g00004.1, FANhyb_rscf00000070.1.g00011.1, FANhyb_rscf00000071.1.g00017.1, FANhyb_rscf00000071.1.g00019.1, FANhyb_rscf00000072.1.g00015.1, FANhyb_rscf00000073.1.g00025.1, FANhyb_rscf00000074.1.g00008.1, FANhyb_rscf00000078.1.g00009.1, FANhyb_rscf00000078.1.g00018.1, FANhyb_rscf00000079.1.g00004.1, FANhyb_rscf00000079.1.g00005.1, FANhyb_rscf00000079.1.g00006.1, FANhyb_rscf00000079.1.g00018.1, FANhyb_rscf00000081.1.g00007.1, FANhyb_rscf00000081.1.g00009.1, FANhyb_rscf00000081.1.g00010.1, FANhyb_rscf00000082.1.g00015.1, FANhyb_rscf00000085.1.g00015.1, FANhyb_rscf00000085.1.g00019.1, FANhyb_rscf00000088.1.g00012.1, FANhyb_rscf00000089.1.g00005.1, FANhyb_rscf00000089.1.g00010.1, FANhyb_rscf00000090.1.g00002.1, FANhyb_rscf00000091.1.g00003.1, FANhyb_rscf00000094.1.g00014.1,
FANhyb_rscf00000095.1.g00014.1, FANhyb_rscf00000098.1.g00016.1, FANhyb_rscf00000100.1.g00015.1, FANhyb_rscf00000104.1.g00004.1, FANhyb_rscf00000107.1.g00017.1, FANhyb_rscf00000113.1.g00007.1, FANhyb_rscf00000114.1.g00007.1, FANhyb_rscf00000116.1.g00005.1, FANhyb_rscf00000117.1.g00015.1, FANhyb_rscf00000118.1.g00002.1, FANhyb_rscf00000118.1.g00003.1, FANhyb_rscf00000124.1.g00015.1, FANhyb_rscf00000125.1.g00008.1, FANhyb_rscf00000125.1.g00014.1, FANhyb_rscf00000126.1.g00001.1, FANhyb_rscf00000128.1.g00001.1, FANhyb_rscf00000130.1.g00010.1, FANhyb_rscf00000131.1.g00016.1, FANhyb_rscf00000134.1.g00004.1, FANhyb_rscf00000135.1.g00004.1, FANhyb_rscf00000137.1.g00004.1, FANhyb_rscf00000142.1.g00019.1, FANhyb_rscf00000142.1.g00020.1, FANhyb_rscf00000145.1.g00006.1, FANhyb_rscf00000147.1.g00002.1,
FANhyb_rscf00000147.1.g00011.1, FANhyb_rscf00000148.1.g00001.1, FANhyb_rscf00000150.1.g00008.1, FANhyb_rscf00000151.1.g00014.1, FANhyb_rscf00000151.1.g00018.1, FANhyb_rscf00000155.1.g00007.1, FANhyb_rscf00000155.1.g00008.1, FANhyb_rscf00000162.1.g00012.1, FANhyb_rscf00000165.1.g00010.1, FANhyb_rscf00000166.1.g00019.1, FANhyb_rscf00000168.1.g00010.1, FANhyb_rscf00000173.1.g00014.1, FANhyb_rscf00000175.1.g00004.1, FANhyb_rscf00000175.1.g00005.1, FANhyb_rscf00000178.1.g00004.1, FANhyb_rscf00000178.1.g00007.1, FANhyb_rscf00000179.1.g00005.1, FANhyb_rscf00000181.1.g00014.1, FANhyb_rscf00000190.1.g00002.1, FANhyb_rscf00000192.1.g00002.1, FANhyb_rscf00000193.1.g00007.1, FANhyb_rscf00000195.1.g00004.1, FANhyb_rscf00000195.1.g00014.1, FANhyb_rscf00000196.1.g00014.1, FANhyb_rscf00000199.1.g00009.1,
FANhyb_rscf00000201.1.g00003.1, FANhyb_rscf00000201.1.g00013.1, FANhyb_rscf00000202.1.g00008.1, FANhyb_rscf00000202.1.g00011.1, FANhyb_rscf00000203.1.g00005.1, FANhyb_rscf00000204.1.g00007.1, FANhyb_rscf00000211.1.g00008.1, FANhyb_rscf00000211.1.g00016.1, FANhyb_rscf00000212.1.g00015.1, FANhyb_rscf00000216.1.g00007.1, FANhyb_rscf00000219.1.g00015.1, FANhyb_rscf00000222.1.g00013.1, FANhyb_rscf00000224.1.g00010.1, FANhyb_rscf00000224.1.g00015.1, FANhyb_rscf00000225.1.g00008.1, FANhyb_rscf00000228.1.g00004.1, FANhyb_rscf00000228.1.g00012.1, FANhyb_rscf00000230.1.g00004.1, FANhyb_rscf00000231.1.g00010.1, FANhyb_rscf00000232.1.g00005.1, FANhyb_rscf00000238.1.g00010.1, FANhyb_rscf00000240.1.g00006.1, FANhyb_rscf00000242.1.g00003.1, FANhyb_rscf00000248.1.g00002.1, FANhyb_rscf00000248.1.g00005.1,
FANhyb_rscf00000248.1.g00006.1, FANhyb_rscf00000256.1.g00003.1, FANhyb_rscf00000260.1.g00001.1, FANhyb_rscf00000261.1.g00004.1, FANhyb_rscf00000264.1.g00001.1, FANhyb_rscf00000264.1.g00002.1, FANhyb_rscf00000264.1.g00006.1, FANhyb_rscf00000264.1.g00007.1, FANhyb_rscf00000273.1.g00001.1, FANhyb_rscf00000275.1.g00006.1, FANhyb_rscf00000275.1.g00007.1, FANhyb_rscf00000279.1.g00007.1, FANhyb_rscf00000281.1.g00007.1, FANhyb_rscf00000285.1.g00009.1, FANhyb_rscf00000290.1.g00001.1, FANhyb_rscf00000291.1.g00002.1, FANhyb_rscf00000292.1.g00004.1, FANhyb_rscf00000293.1.g00008.1, FANhyb_rscf00000295.1.g00004.1, FANhyb_rscf00000297.1.g00004.1, FANhyb_rscf00000297.1.g00010.1, FANhyb_rscf00000300.1.g00014.1, FANhyb_rscf00000301.1.g00011.1, FANhyb_rscf00000303.1.g00014.1, FANhyb_rscf00000307.1.g00011.1,
FANhyb_rscf00000310.1.g00002.1, FANhyb_rscf00000310.1.g00006.1, FANhyb_rscf00000315.1.g00007.1, FANhyb_rscf00000327.1.g00008.1, FANhyb_rscf00000329.1.g00018.1, FANhyb_rscf00000329.1.g00021.1, FANhyb_rscf00000349.1.g00004.1, FANhyb_rscf00000354.1.g00003.1, FANhyb_rscf00000354.1.g00011.1, FANhyb_rscf00000355.1.g00006.1, FANhyb_rscf00000359.1.g00001.1, FANhyb_rscf00000359.1.g00010.1, FANhyb_rscf00000361.1.g00005.1, FANhyb_rscf00000361.1.g00006.1, FANhyb_rscf00000368.1.g00004.1, FANhyb_rscf00000370.1.g00010.1, FANhyb_rscf00000372.1.g00006.1, FANhyb_rscf00000375.1.g00004.1, FANhyb_rscf00000376.1.g00005.1, FANhyb_rscf00000377.1.g00004.1, FANhyb_rscf00000378.1.g00009.1, FANhyb_rscf00000381.1.g00005.1, FANhyb_rscf00000381.1.g00006.1, FANhyb_rscf00000382.1.g00005.1, FANhyb_rscf00000386.1.g00004.1,
FANhyb_rscf00000389.1.g00009.1, FANhyb_rscf00000390.1.g00006.1, FANhyb_rscf00000390.1.g00007.1, FANhyb_rscf00000392.1.g00001.1, FANhyb_rscf00000395.1.g00002.1, FANhyb_rscf00000396.1.g00005.1, FANhyb_rscf00000399.1.g00007.1, FANhyb_rscf00000400.1.g00011.1, FANhyb_rscf00000404.1.g00004.1, FANhyb_rscf00000407.1.g00005.1, FANhyb_rscf00000409.1.g00003.1, FANhyb_rscf00000409.1.g00007.1, FANhyb_rscf00000410.1.g00007.1, FANhyb_rscf00000410.1.g00008.1, FANhyb_rscf00000413.1.g00012.1, FANhyb_rscf00000417.1.g00004.1, FANhyb_rscf00000423.1.g00009.1, FANhyb_rscf00000426.1.g00009.1, FANhyb_rscf00000429.1.g00001.1, FANhyb_rscf00000430.1.g00001.1, FANhyb_rscf00000432.1.g00007.1, FANhyb_rscf00000433.1.g00007.1, FANhyb_rscf00000434.1.g00010.1, FANhyb_rscf00000438.1.g00005.1, FANhyb_rscf00000439.1.g00001.1,
FANhyb_rscf00000441.1.g00008.1, FANhyb_rscf00000446.1.g00004.1, FANhyb_rscf00000450.1.g00001.1, FANhyb_rscf00000456.1.g00007.1, FANhyb_rscf00000469.1.g00008.1, FANhyb_rscf00000482.1.g00002.1, FANhyb_rscf00000482.1.g00003.1, FANhyb_rscf00000483.1.g00001.1, FANhyb_rscf00000483.1.g00006.1, FANhyb_rscf00000494.1.g00001.1, FANhyb_rscf00000505.1.g00003.1, FANhyb_rscf00000505.1.g00004.1, FANhyb_rscf00000510.1.g00007.1, FANhyb_rscf00000517.1.g00001.1, FANhyb_rscf00000522.1.g00010.1, FANhyb_rscf00000527.1.g00004.1, FANhyb_rscf00000527.1.g00007.1, FANhyb_rscf00000530.1.g00008.1, FANhyb_rscf00000530.1.g00009.1, FANhyb_rscf00000533.1.g00004.1, FANhyb_rscf00000533.1.g00008.1, FANhyb_rscf00000536.1.g00001.1, FANhyb_rscf00000536.1.g00003.1, FANhyb_rscf00000536.1.g00004.1, FANhyb_rscf00000538.1.g00002.1,
FANhyb_rscf00000542.1.g00003.1, FANhyb_rscf00000545.1.g00002.1, FANhyb_rscf00000549.1.g00001.1, FANhyb_rscf00000549.1.g00013.1, FANhyb_rscf00000555.1.g00003.1, FANhyb_rscf00000557.1.g00006.1, FANhyb_rscf00000563.1.g00005.1, FANhyb_rscf00000563.1.g00006.1, FANhyb_rscf00000565.1.g00007.1, FANhyb_rscf00000571.1.g00004.1, FANhyb_rscf00000575.1.g00001.1, FANhyb_rscf00000577.1.g00001.1, FANhyb_rscf00000577.1.g00003.1, FANhyb_rscf00000579.1.g00006.1, FANhyb_rscf00000581.1.g00003.1, FANhyb_rscf00000581.1.g00004.1, FANhyb_rscf00000581.1.g00005.1, FANhyb_rscf00000582.1.g00006.1, FANhyb_rscf00000583.1.g00003.1, FANhyb_rscf00000593.1.g00008.1, FANhyb_rscf00000598.1.g00002.1, FANhyb_rscf00000606.1.g00003.1, FANhyb_rscf00000606.1.g00004.1, FANhyb_rscf00000608.1.g00003.1, FANhyb_rscf00000608.1.g00006.1,
FANhyb_rscf00000609.1.g00003.1, FANhyb_rscf00000609.1.g00006.1, FANhyb_rscf00000611.1.g00008.1, FANhyb_rscf00000614.1.g00011.1, FANhyb_rscf00000620.1.g00002.1, FANhyb_rscf00000626.1.g00006.1, FANhyb_rscf00000650.1.g00004.1, FANhyb_rscf00000653.1.g00007.1, FANhyb_rscf00000670.1.g00004.1, FANhyb_rscf00000676.1.g00002.1, FANhyb_rscf00000677.1.g00002.1, FANhyb_rscf00000677.1.g00003.1, FANhyb_rscf00000681.1.g00001.1, FANhyb_rscf00000682.1.g00001.1, FANhyb_rscf00000683.1.g00004.1, FANhyb_rscf00000684.1.g00004.1, FANhyb_rscf00000686.1.g00004.1, FANhyb_rscf00000687.1.g00001.1, FANhyb_rscf00000687.1.g00003.1, FANhyb_rscf00000687.1.g00009.1, FANhyb_rscf00000691.1.g00004.1, FANhyb_rscf00000695.1.g00006.1, FANhyb_rscf00000699.1.g00007.1, FANhyb_rscf00000700.1.g00005.1, FANhyb_rscf00000706.1.g00005.1,
FANhyb_rscf00000707.1.g00002.1, FANhyb_rscf00000708.1.g00002.1, FANhyb_rscf00000719.1.g00004.1, FANhyb_rscf00000730.1.g00006.1, FANhyb_rscf00000733.1.g00005.1, FANhyb_rscf00000741.1.g00008.1, FANhyb_rscf00000742.1.g00001.1, FANhyb_rscf00000748.1.g00002.1, FANhyb_rscf00000757.1.g00004.1, FANhyb_rscf00000757.1.g00005.1, FANhyb_rscf00000758.1.g00005.1, FANhyb_rscf00000764.1.g00003.1, FANhyb_rscf00000764.1.g00004.1, FANhyb_rscf00000764.1.g00005.1, FANhyb_rscf00000765.1.g00001.1, FANhyb_rscf00000774.1.g00006.1, FANhyb_rscf00000777.1.g00001.1, FANhyb_rscf00000778.1.g00002.1, FANhyb_rscf00000782.1.g00003.1, FANhyb_rscf00000782.1.g00005.1, FANhyb_rscf00000782.1.g00006.1, FANhyb_rscf00000785.1.g00006.1, FANhyb_rscf00000814.1.g00006.1, FANhyb_rscf00000818.1.g00005.1, FANhyb_rscf00000821.1.g00002.1,
FANhyb_rscf00000828.1.g00001.1, FANhyb_rscf00000828.1.g00002.1, FANhyb_rscf00000829.1.g00001.1, FANhyb_rscf00000830.1.g00002.1, FANhyb_rscf00000840.1.g00005.1, FANhyb_rscf00000849.1.g00002.1, FANhyb_rscf00000860.1.g00002.1, FANhyb_rscf00000864.1.g00001.1, FANhyb_rscf00000864.1.g00003.1, FANhyb_rscf00000866.1.g00001.1, FANhyb_rscf00000868.1.g00001.1, FANhyb_rscf00000876.1.g00004.1, FANhyb_rscf00000887.1.g00004.1, FANhyb_rscf00000891.1.g00003.1, FANhyb_rscf00000907.1.g00002.1, FANhyb_rscf00000907.1.g00003.1, FANhyb_rscf00000907.1.g00004.1, FANhyb_rscf00000911.1.g00002.1, FANhyb_rscf00000913.1.g00001.1, FANhyb_rscf00000916.1.g00003.1, FANhyb_rscf00000923.1.g00003.1, FANhyb_rscf00000925.1.g00003.1, FANhyb_rscf00000925.1.g00004.1, FANhyb_rscf00000928.1.g00005.1, FANhyb_rscf00000932.1.g00003.1,
FANhyb_rscf00000934.1.g00003.1, FANhyb_rscf00000938.1.g00002.1, FANhyb_rscf00000956.1.g00005.1, FANhyb_rscf00000962.1.g00005.1, FANhyb_rscf00000971.1.g00003.1, FANhyb_rscf00000973.1.g00002.1, FANhyb_rscf00000982.1.g00002.1, FANhyb_rscf00000990.1.g00004.1, FANhyb_rscf00001000.1.g00002.1, FANhyb_rscf00001003.1.g00004.1, FANhyb_rscf00001024.1.g00003.1, FANhyb_rscf00001028.1.g00002.1, FANhyb_rscf00001046.1.g00001.1, FANhyb_rscf00001052.1.g00003.1, FANhyb_rscf00001053.1.g00006.1, FANhyb_rscf00001057.1.g00003.1, FANhyb_rscf00001061.1.g00005.1, FANhyb_rscf00001069.1.g00003.1, FANhyb_rscf00001071.1.g00003.1, FANhyb_rscf00001088.1.g00002.1, FANhyb_rscf00001088.1.g00004.1, FANhyb_rscf00001104.1.g00001.1, FANhyb_rscf00001120.1.g00001.1, FANhyb_rscf00001173.1.g00004.1, FANhyb_rscf00001173.1.g00005.1,
FANhyb_rscf00001176.1.g00003.1, FANhyb_rscf00001187.1.g00006.1, FANhyb_rscf00001193.1.g00004.1, FANhyb_rscf00001194.1.g00001.1, FANhyb_rscf00001196.1.g00002.1, FANhyb_rscf00001206.1.g00001.1, FANhyb_rscf00001221.1.g00002.1, FANhyb_rscf00001222.1.g00001.1, FANhyb_rscf00001224.1.g00002.1, FANhyb_rscf00001236.1.g00002.1, FANhyb_rscf00001237.1.g00001.1, FANhyb_rscf00001237.1.g00002.1, FANhyb_rscf00001255.1.g00003.1, FANhyb_rscf00001260.1.g00002.1, FANhyb_rscf00001265.1.g00001.1, FANhyb_rscf00001273.1.g00002.1, FANhyb_rscf00001287.1.g00001.1, FANhyb_rscf00001302.1.g00003.1, FANhyb_rscf00001310.1.g00002.1, FANhyb_rscf00001310.1.g00004.1, FANhyb_rscf00001337.1.g00002.1, FANhyb_rscf00001337.1.g00004.1, FANhyb_rscf00001337.1.g00005.1, FANhyb_rscf00001337.1.g00006.1, FANhyb_rscf00001351.1.g00001.1,
FANhyb_rscf00001353.1.g00002.1, FANhyb_rscf00001359.1.g00003.1, FANhyb_rscf00001369.1.g00004.1, FANhyb_rscf00001410.1.g00006.1, FANhyb_rscf00001417.1.g00001.1, FANhyb_rscf00001418.1.g00001.1, FANhyb_rscf00001418.1.g00004.1, FANhyb_rscf00001426.1.g00002.1, FANhyb_rscf00001430.1.g00001.1, FANhyb_rscf00001436.1.g00001.1, FANhyb_rscf00001436.1.g00003.1, FANhyb_rscf00001441.1.g00001.1, FANhyb_rscf00001441.1.g00002.1, FANhyb_rscf00001449.1.g00002.1, FANhyb_rscf00001453.1.g00001.1, FANhyb_rscf00001455.1.g00003.1, FANhyb_rscf00001455.1.g00004.1, FANhyb_rscf00001458.1.g00002.1, FANhyb_rscf00001482.1.g00001.1, FANhyb_rscf00001483.1.g00002.1, FANhyb_rscf00001549.1.g00005.1, FANhyb_rscf00001583.1.g00004.1, FANhyb_rscf00001595.1.g00004.1, FANhyb_rscf00001600.1.g00002.1, FANhyb_rscf00001604.1.g00001.1,
FANhyb_rscf00001605.1.g00002.1, FANhyb_rscf00001612.1.g00002.1, FANhyb_rscf00001612.1.g00005.1, FANhyb_rscf00001620.1.g00004.1, FANhyb_rscf00001646.1.g00003.1, FANhyb_rscf00001648.1.g00003.1, FANhyb_rscf00001673.1.g00001.1, FANhyb_rscf00001676.1.g00001.1, FANhyb_rscf00001680.1.g00001.1, FANhyb_rscf00001682.1.g00003.1, FANhyb_rscf00001692.1.g00001.1, FANhyb_rscf00001724.1.g00001.1, FANhyb_rscf00001734.1.g00002.1, FANhyb_rscf00001740.1.g00001.1, FANhyb_rscf00001749.1.g00003.1, FANhyb_rscf00001751.1.g00004.1, FANhyb_rscf00001755.1.g00004.1, FANhyb_rscf00001785.1.g00002.1, FANhyb_rscf00001854.1.g00001.1, FANhyb_rscf00001861.1.g00001.1, FANhyb_rscf00001861.1.g00002.1, FANhyb_rscf00001879.1.g00001.1, FANhyb_rscf00001882.1.g00002.1, FANhyb_rscf00001904.1.g00001.1, FANhyb_rscf00001966.1.g00002.1,
FANhyb_rscf00001966.1.g00003.1, FANhyb_rscf00001973.1.g00003.1, FANhyb_rscf00002010.1.g00002.1, FANhyb_rscf00002024.1.g00001.1, FANhyb_rscf00002079.1.g00001.1, FANhyb_rscf00002083.1.g00002.1, FANhyb_rscf00002090.1.g00002.1, FANhyb_rscf00002098.1.g00003.1, FANhyb_rscf00002105.1.g00001.1, FANhyb_rscf00002144.1.g00002.1, FANhyb_rscf00002230.1.g00001.1, FANhyb_rscf00002246.1.g00001.1, FANhyb_rscf00002280.1.g00001.1, FANhyb_rscf00002280.1.g00002.1, FANhyb_rscf00002295.1.g00001.1, FANhyb_rscf00002297.1.g00001.1, FANhyb_rscf00002299.1.g00001.1, FANhyb_rscf00002317.1.g00001.1, FANhyb_rscf00002320.1.g00002.1, FANhyb_rscf00002459.1.g00002.1, FANhyb_rscf00002468.1.g00001.1, FANhyb_rscf00002481.1.g00001.1, FANhyb_rscf00002520.1.g00002.1, FANhyb_rscf00002536.1.g00002.1, FANhyb_rscf00002556.1.g00001.1,
FANhyb_rscf00002569.1.g00001.1, FANhyb_rscf00002575.1.g00001.1, FANhyb_rscf00002602.1.g00001.1, FANhyb_rscf00002606.1.g00001.1, FANhyb_rscf00002645.1.g00001.1, FANhyb_rscf00002712.1.g00003.1, FANhyb_rscf00002786.1.g00001.1, FANhyb_rscf00002800.1.g00001.1, FANhyb_rscf00002874.1.g00001.1, FANhyb_rscf00002899.1.g00002.1, FANhyb_rscf00002921.1.g00001.1, FANhyb_rscf00002947.1.g00002.1, FANhyb_rscf00002974.1.g00001.1, FANhyb_rscf00003116.1.g00001.1, FANhyb_rscf00003120.1.g00001.1, FANhyb_rscf00003126.1.g00001.1, FANhyb_rscf00003157.1.g00001.1, FANhyb_rscf00003165.1.g00002.1, FANhyb_rscf00003174.1.g00001.1, FANhyb_rscf00003207.1.g00001.1, FANhyb_rscf00003240.1.g00001.1, FANhyb_rscf00003299.1.g00002.1, FANhyb_rscf00003327.1.g00001.1, FANhyb_rscf00003342.1.g00001.1, FANhyb_rscf00003355.1.g00001.1,
FANhyb_rscf00003357.1.g00001.1, FANhyb_rscf00003404.1.g00001.1, FANhyb_rscf00003440.1.g00001.1, FANhyb_rscf00003464.1.g00001.1, FANhyb_rscf00003538.1.g00001.1, FANhyb_rscf00003704.1.g00002.1, FANhyb_rscf00003724.1.g00002.1, FANhyb_rscf00003736.1.g00001.1, FANhyb_rscf00003776.1.g00001.1, FANhyb_rscf00003779.1.g00001.1, FANhyb_rscf00003807.1.g00001.1, FANhyb_rscf00003842.1.g00001.1, FANhyb_rscf00003933.1.g00001.1, FANhyb_rscf00003999.1.g00001.1, FANhyb_rscf00004022.1.g00002.1, FANhyb_rscf00004045.1.g00001.1, FANhyb_rscf00004079.1.g00001.1, FANhyb_rscf00004122.1.g00001.1, FANhyb_rscf00004193.1.g00002.1, FANhyb_rscf00004225.1.g00001.1, FANhyb_rscf00004229.1.g00001.1, FANhyb_rscf00004230.1.g00001.1, FANhyb_rscf00004310.1.g00001.1, FANhyb_rscf00004361.1.g00001.1, FANhyb_rscf00004422.1.g00001.1,
FANhyb_rscf00004444.1.g00001.1, FANhyb_rscf00004476.1.g00001.1, FANhyb_rscf00004476.1.g00002.1, FANhyb_rscf00004615.1.g00001.1, FANhyb_rscf00004688.1.g00001.1, FANhyb_rscf00004703.1.g00001.1, FANhyb_rscf00004751.1.g00001.1, FANhyb_rscf00004771.1.g00001.1, FANhyb_rscf00004841.1.g00001.1, FANhyb_rscf00004851.1.g00001.1, FANhyb_rscf00004944.1.g00001.1, FANhyb_rscf00004977.1.g00001.1, FANhyb_rscf00005030.1.g00001.1, FANhyb_rscf00005085.1.g00001.1, FANhyb_rscf00005094.1.g00001.1, FANhyb_rscf00005105.1.g00001.1, FANhyb_rscf00005105.1.g00002.1, FANhyb_rscf00005115.1.g00001.1, FANhyb_rscf00005130.1.g00001.1, FANhyb_rscf00005163.1.g00001.1, FANhyb_rscf00005208.1.g00001.1, FANhyb_rscf00005210.1.g00001.1, FANhyb_rscf00005249.1.g00001.1, FANhyb_rscf00005309.1.g00001.1, FANhyb_rscf00005334.1.g00001.1,
FANhyb_rscf00005369.1.g00002.1, FANhyb_rscf00005400.1.g00001.1, FANhyb_rscf00005489.1.g00001.1, FANhyb_rscf00005520.1.g00001.1, FANhyb_rscf00005567.1.g00001.1, FANhyb_rscf00005584.1.g00001.1, FANhyb_rscf00005681.1.g00001.1, FANhyb_rscf00005714.1.g00001.1, FANhyb_rscf00005874.1.g00001.1, FANhyb_rscf00005926.1.g00001.1, FANhyb_rscf00005947.1.g00001.1, FANhyb_rscf00005950.1.g00002.1, FANhyb_rscf00005981.1.g00001.1, FANhyb_rscf00005993.1.g00001.1, FANhyb_rscf00006035.1.g00001.1, FANhyb_rscf00006086.1.g00001.1, FANhyb_rscf00006156.1.g00001.1, FANhyb_rscf00006225.1.g00001.1, FANhyb_rscf00006238.1.g00001.1, FANhyb_rscf00006252.1.g00001.1, FANhyb_rscf00006284.1.g00001.1, FANhyb_rscf00006286.1.g00001.1, FANhyb_rscf00006295.1.g00001.1, FANhyb_rscf00006316.1.g00001.1, FANhyb_rscf00006368.1.g00001.1,
FANhyb_rscf00006394.1.g00001.1, FANhyb_rscf00006448.1.g00003.1, FANhyb_rscf00006510.1.g00001.1, FANhyb_rscf00006518.1.g00001.1, FANhyb_rscf00006672.1.g00001.1, FANhyb_rscf00006677.1.g00001.1, FANhyb_rscf00006786.1.g00001.1, FANhyb_rscf00006786.1.g00002.1, FANhyb_rscf00006814.1.g00002.1, FANhyb_rscf00006896.1.g00001.1, FANhyb_rscf00006904.1.g00001.1, FANhyb_rscf00006971.1.g00002.1, FANhyb_rscf00007098.1.g00001.1, FANhyb_rscf00007135.1.g00001.1, FANhyb_rscf00007180.1.g00001.1, FANhyb_rscf00007186.1.g00001.1, FANhyb_rscf00007196.1.g00001.1, FANhyb_rscf00007306.1.g00001.1, FANhyb_rscf00007320.1.g00001.1, FANhyb_rscf00007376.1.g00001.1, FANhyb_rscf00007515.1.g00001.1, FANhyb_rscf00007585.1.g00001.1, FANhyb_rscf00007586.1.g00001.1

Regulon: FANhyb_icon00000333_a.1.g00001.1 targets
